Pantothenate and CoA biosynthesis in Lachnoclostridium sp. UBA2905 (metagenomic species pangenome msp_0829)
Subsystem of Gut microbiome atlas model msp_0829, a genome-scale metabolic model of Lachnoclostridium sp. UBA2905 (metagenomic species pangenome msp_0829). It holds 11 reactions.
The model file names no subsystems; reactions are grouped by the subsystem or pathway that their identifiers have in BiGG, VMH, KEGG or MetaCyc, so a group may be only a fragment of its pathway.

reaction | equation | compartment | EC | gene rule | PMID
2-Acetolactate pyruvate-lyase (carboxylating) | 2 Pyruvate + H+ -> CO2 + ALCTT | cytosol | 2.2.1.6, 4.1.3.18 | - | -
2,3-Dihydroxy-3-methylbutanoate hydro-lyase | 2,3-Dihydroxy-isovalerate -> H2O + 3-Methyl-2-oxobutanoate | cytosol | 4.2.1.9 | - | -
5,10-Methylenetetrahydrofolate:3-methyl-2-oxobutanoate | H2O + 3-Methyl-2-oxobutanoate + 5-10-Methylenetetrahydrofolate <-> Tetrahydrofolate + 2-Dehydropantoate | cytosol | 2.1.2.11 | - | -
ATP:pantothenate 4'-phosphotransferase | ATP + Pantetheine -> ADP + Phosphopantetheine | cytosol | 2.7.1.33, 2.7.1.34 | - | -
ATP:pantetheine-4'-phosphate adenylyltransferase | ATP + Phosphopantetheine <-> PPi + Dephospho-CoA | cytosol | 2.7.7.3 | - | -
ATP:dephospho-CoA 3'-phosphotransferase | ATP + Dephospho-CoA -> ADP + CoA | cytosol | 2.7.1.24 | - | -
ATP:pantothenate 4'-phosphotransferase | ATP + N-Pantothenoylcysteine <-> ADP + (R)-4'-Phosphopantothenoyl-L-cysteine | cytosol | 2.7.1.33 | - | -
N-[(R)-4'-Phosphopantothenoyl]-L-cysteine carboxy-lyase | H+ + (R)-4'-Phosphopantothenoyl-L-cysteine -> CO2 + Phosphopantetheine | cytosol | 4.1.1.36 | - | -
CoA:apo-[acyl-carrier-protein] pantetheinephosphotransferase | CoA + apo-ACP -> Adenosine 3-5-bisphosphate + ACP | cytosol | 2.7.8.7 | - | -
ATP:pantothenate 4'-phosphotransferase | ATP + PAN -> ADP + 4-phosphopantothenate | cytosol | 2.7.1.33 | - | -
phosphopantothenate-cysteine ligase | CTP + L-Cysteine + 4-phosphopantothenate -> PPi + CMP + (R)-4'-Phosphopantothenoyl-L-cysteine | cytosol | 6.3.2.5 | - | -